A KEGG organism pathway
Organism: Aquarana catesbeiana (American bullfrog) (Eukaryotes > Animals > Amphibians > Anura)
Derived from the reference map by orthology, which does not show that the pathway is active here.

[Reactions]
- L-Selenocysteine => L-Alanine + Hydrogen selenide. L-Selenocysteine + Reduced acceptor <=> Hydrogen selenide + L-Alanine + Acceptor (R03599, EC 4.4.1.16). Catalysed by selenocysteine lyase: SCLY (141139507).
- Hydrogen selenide => Selenophosphoric acid. ATP + Hydrogen selenide + H2O <=> AMP + Selenophosphoric acid + Orthophosphate (R03595, EC 2.7.9.3). Catalysed by selenide, water dikinase: 141108621, SEPHS1 (141131809).
- O-Phosphoseryl-tRNA(Sec) + Selenophosphoric acid => L-Selenocysteinyl-tRNA(Sec). O-Phosphoseryl-tRNA(Sec) + Selenophosphoric acid + H2O <=> L-Selenocysteinyl-tRNA(Sec) + 2 Orthophosphate (R08224, EC 2.9.1.2). Catalysed by O-phospho-L-seryl-tRNASec:L-selenocysteinyl-tRNA synthase: SEPSECS (141116769).
- Dimethyl selenide <=> Trimethylselenonium. S-Adenosyl-L-methionine + Dimethyl selenide <=> S-Adenosyl-L-homocysteine + Trimethylselenonium (R09370, EC 2.1.1.96). Catalysed by methyltransferase: 141111101, 141111104, 141111112, 141127126.
- Selenate => Adenylyl selenate. ATP + Selenate <=> Diphosphate + Adenylyl selenate (R04929, EC 2.7.7.4). Catalysed by 3'-phosphoadenosine 5'-phosphosulfate synthase: PAPSS2 (141105998), PAPSS1 (141110601).
- Se-Methyl-L-selenocysteine => Methaneselenol. Se-Methyl-L-selenocysteine + H2O <=> Pyruvate + Ammonia + Methaneselenol (R09366, EC 4.4.1.13). Catalysed by kynurenine---oxoglutarate transaminase / cysteine-S-conjugate beta-lyase / glutamine---phenylpyruvate transaminase: KYAT3 (141103510), KYAT1 (141108473).
- Se-Methyl-L-selenocysteine => Methylselenopyruvate. Se-Methyl-L-selenocysteine + 4-Methylthio-2-oxobutanoic acid <=> Methylselenopyruvate + L-Methionine (R09373, EC 2.6.1.-). Catalysed by kynurenine---oxoglutarate transaminase / cysteine-S-conjugate beta-lyase / glutamine---phenylpyruvate transaminase: KYAT3, KYAT1.
- L-Selenocystathionine => Selenohomocysteine. L-Selenocystathionine + H2O <=> Selenohomocysteine + Ammonia + Pyruvate (R04941, EC 4.4.1.13). Catalysed by kynurenine---oxoglutarate transaminase / cysteine-S-conjugate beta-lyase / glutamine---phenylpyruvate transaminase: KYAT3, KYAT1.
- Selenohomocysteine => L-Selenomethionine. Selenohomocysteine + 5-Methyltetrahydropteroyltri-L-glutamate <=> L-Selenomethionine + Tetrahydropteroyltri-L-glutamate (R09365, EC 2.1.1.13). Catalysed by 5-methyltetrahydrofolate--homocysteine methyltransferase: MTR (141140439).
- L-Selenomethionine => Selenomethionyl-tRNA(Met). ATP + L-Selenomethionine + tRNA(Met) <=> AMP + Diphosphate + Selenomethionyl-tRNA(Met) (R04773, EC 6.1.1.10). Catalysed by methionyl-tRNA synthetase: MARS2 (141108726), MARS1 (141127402).
- Selenite => Hydrogen selenide. Hydrogen selenide + 3 NADP+ + 3 H2O <=> Selenite + 3 NADPH + 5 H+ (R03596, EC 1.8.1.9). Catalysed by thioredoxin reductase (NADPH): TXNRD3 (141102897), TXNRD1 (141132183), TXNRD2 (141141158).
- L-Seryl-tRNA(Sec) => O-Phosphoseryl-tRNA(Sec). L-Seryl-tRNA(Sec) + ATP <=> O-Phosphoseryl-tRNA(Sec) + ADP (R08223, EC 2.7.1.164). Catalysed by O-phosphoseryl-tRNA(Sec) kinase: PSTK (141105658).
- Methylselenic acid => Methaneselenol. 2 NADPH + 2 H+ + Methylselenic acid <=> 2 NADP+ + 2 H2O + Methaneselenol (R09372, EC 1.8.1.9). Catalysed by thioredoxin reductase (NADPH): TXNRD3, TXNRD1, TXNRD2.

This pathway is Selenocompound metabolism - Aquarana catesbeiana (American bullfrog).
KEGG pathway acat00450
Class: Metabolism > Metabolism of other amino acids
